Drug metabolism - other enzymes in Leclercia pneumoniae
Subsystem of 2815358.3 (emmamglass/ProbioticsAndWomensHealth), a genome-scale metabolic model of Leclercia pneumoniae. It holds 13 reactions and 12 genes.
The model file names no subsystems; reactions are grouped by the subsystem or pathway that their identifiers have in BiGG, VMH, KEGG or MetaCyc, so a group may be only a fragment of its pathway.
Identifiers like ler:GNG29_15315 are KEGG genes, often of other species, which seem to stand in for this genome's matching genes.

reaction | equation | compartment | EC | gene rule | PMID
rxn11749_c: 5'-deoxy-5-fluorocytidine aminohydrolase | 5'-Deoxy-5-fluorocytidine + H2O + H+ ⇌ Doxifluridine + NH3 | cytosol | 3.5.4.5 | ler:GNG29_15315 or dau:Daud_2046 | -
rxn11766_c: 6-Methylthiopurine 5'-Monophosphate Ribonucleotide:Diphosphate Phospho-D-Ribosyltransferase | 6-Methylmercaptopurine + PRPP ⇌ 6-Methylthioinosine-5'-monophosphate + PPi + H+ | cytosol | 2.4.2.8 | lax:APT61_18430 | -
rxn11765_c: 6-Thioinosine 5'-Monophosphate:Diphosphate Phospho-D-Ribosyltransferase | Mercaptopurine + PRPP ⇌ 6-Thioinosine 5'-monophosphate + PPi + H+ | cytosol | 2.4.2.8 | lax:APT61_18430 | -
rxn11768_c: 6-thioinosine 5'-monophosphate:NAD+ oxidoreductase | NAD + 6-Thioinosine 5'-monophosphate + H2O ⇌ 6-Thioxanthine 5'-monophosphate + NADH + H+ | cytosol | 1.1.1.205 | cag:Cagg_3391 or fla:SY85_08325 or ler:GNG29_16575 | -
rxn11772_c: 6-Thioxanthine 5'-Monophosphate:L-Glutamine Amido-Ligase (Amp-Forming) | H2O + ATP + L-Glutamine + 6-Thioxanthine 5'-monophosphate ⇌ 6-Thioguanosine monophosphate + PPi + AMP + L-Glutamate + 3 H+ | cytosol | 6.3.5.2 | ecan:CWI88_06020 | -
rxn11773_c: 6-Thioguanosine Monophosphate:Diphosphate Phospho-D-Ribosyltransferase | Thioguanine + PRPP ⇌ 6-Thioguanosine monophosphate + PPi + H+ | cytosol | 2.4.2.8 | lax:APT61_18430 | -
rxn11778_c: acetyl-CoA:acetylhydrazine N-acetyltransferase | Acetylhydrazine + Acetyl-CoA → Diacetylhydrazine + CoA | cytosol | 2.3.1.5 | mmal:CKJ54_02455 | -
rxn11776_c: acetyl-CoA: isoniazid N-acetyltransferase | Isoniazid + Acetyl-CoA → N-Acetylisoniazid + CoA | cytosol | 2.3.1.5 | mmal:CKJ54_02455 | -
rxn11757_c: 5-fluorouridine:phosphate alpha-D-ribosyltransferase | 5-FU + Ribose 1-phosphate → 5-Fluorouridine + Phosphate | cytosol | 2.4.2.3 | eas:Entas_4245 | -
rxn11760_c: ATP:5-fluorouridine 5'-phosphotransferase | ATP + 5-Fluorouridine ⇌ 5-Fluorouridine monophosphate + ADP + H+ | cytosol | 2.7.1.48 | ecle:ECNIH2_15215 | -
rxn11750_c: 5'-deoxy-5-fluorouridine:phosphate deoxy-alpha-D-ribosyltransferase | 5-Deoxyribose-1-phosphate + 5-FU → Phosphate + Doxifluridine | cytosol | 2.4.2.4 | esh:C1N69_03075 | -
rxn11758_c: 5-fluorodeoxyuridine:phosphate deoxy-alpha-D-ribosyltransferase | deoxyribose-1-phosphate + 5-FU → Floxuridine + Phosphate | cytosol | 2.4.2.4 | esh:C1N69_03075 | -
rxn11761_c: ATP:5-fluorodeoxyuridine 5'-phosphotransferase | Floxuridine + ATP ⇌ 5-Fluorodeoxyuridine monophosphate + ADP + H+ | cytosol | 2.7.1.21 | lax:APT61_09385 | -